Chorismate biosynthesis in Taxus chinensis

Class: Metabolic intermediate biosynthesis. Proteins placed by automatic annotation (unreviewed entries).

Sub-pathway: chorismate from D-erythrose 4-phosphate and phosphoenolpyruvate
Step 1 of 7: 3-deoxy-7-phosphoheptulonate synthase (EC 2.5.1.54). Genes: A0A0U1XCW5
  D-erythrose 4-phosphate + phosphoenolpyruvate + H2O = 7-phospho-2-dehydro-3-deoxy-D-arabino-heptonate + phosphate [RHEA:14717]
